Pentose and glucuronate interconversions - Desulfurella acetivorans
KEGG pathway dav00040
Organism: Desulfurella acetivorans (Prokaryotes > Bacteria > Campylobacterota > Desulfurella)
Derived from the reference map by orthology, which does not show that the pathway is active here.
Class: Metabolism > Carbohydrate metabolism

## Reactions
  UDP-glucose <=> UDP-glucuronate. UDP-glucose + H2O + 2 NAD+ <=> UDP-glucuronate + 2 NADH + 2 H+ (R00286, EC 1.1.1.22). Catalysed by UDPglucose 6-dehydrogenase: DESACE_05215.
  D-Glucose 1-phosphate => UDP-glucose. UTP + D-Glucose 1-phosphate <=> Diphosphate + UDP-glucose (R00289, EC 2.7.7.9). Catalysed by UTP--glucose-1-phosphate uridylyltransferase: DESACE_02080.
  D-Tagaturonate => D-Altronate. D-Altronate + NAD+ <=> D-Tagaturonate + NADH + H+ (R02555, EC 1.1.1.58). Catalysed by tagaturonate reductase: DESACE_04260.
  D-Ribulose 5-phosphate <=> D-Xylulose 5-phosphate (R01529, EC 5.1.3.1). Catalysed by ribulose-phosphate 3-epimerase: DESACE_03705.
  D-Ribulose 1-phosphate <=> Glycerone phosphate + Glycolaldehyde (R12696, EC 4.1.2.17). Catalysed by L-fuculose-phosphate aldolase: DESACE_04780.
